MapMan bin: Nutrient uptake > nitrogen assimilation > nitrate uptake system
Species: Spirodela polyrhiza
Database: MapMan bin assignment (PLAZA 5.0)
Identifier: 25.1.2
Parent bin: Nutrient uptake > nitrogen assimilation
Child terms with annotated genes: Nutrient uptake > nitrogen assimilation > nitrate uptake system > transcriptional repressor (NIGT) (1); Nutrient uptake > nitrogen assimilation > nitrate uptake system > nitrate-CPK-NLP signalling network (2); Nutrient uptake > nitrogen assimilation > nitrate uptake system > nitrate transporter (NRT2) (2); Nutrient uptake > nitrogen assimilation > nitrate uptake system > regulatory factor (NRT3) (1)

Nutrient uptake > nitrogen assimilation > nitrate uptake system > transcriptional repressor (NIGT) (1):
- Spipo8G0062400

Nutrient uptake > nitrogen assimilation > nitrate uptake system > nitrate-CPK-NLP signalling network (2):
Spipo14G0026000, Spipo2G0059300

Nutrient uptake > nitrogen assimilation > nitrate uptake system > nitrate transporter (NRT2) (2):
- Spipo19G0017400
- Spipo8G0057400

Nutrient uptake > nitrogen assimilation > nitrate uptake system > regulatory factor (NRT3) (1):
Spipo13G0039300
